CRYBG3
Organism: Homo sapiens
Evidence: text mining, prediction, high-throughput screens or automatic expansion of pathway diagrams; not curated as such by hand
Identifier: Q68DQ2
Protein name: Very large A-kinase anchor protein

Text-mined or predicted regulation:
- FOXA1 (Hepatocyte nuclear factor 3-alpha) regulates transcription of CRYBG3 [PAZAR, DoRothEA confidence D; PMID 21572391]
- Transcription factors without a cited paper, each regulates transcription of CRYBG3: CEBPA, GATA3, TFAP2C [PAZAR, DoRothEA confidence D]; E2F1 [RegNetwork, TRED, DoRothEA confidence D]